# Streptomycin biosynthesis - Exiguobacterium profundum
KEGG pathway epf00521
Organism: Exiguobacterium profundum (Prokaryotes > Bacteria > Bacilli > Exiguobacterium)
Derived from the reference map by orthology, which does not show that the pathway is active here.
Class: Metabolism > Biosynthesis of other secondary metabolites

[dTDP-L-Rha biosynthesis, Glc-1P => dTDP-L-Rha (module M00793, partly present)]
1) D-Glucose 1-phosphate => dTDP-glucose. dTTP + D-Glucose 1-phosphate <=> Diphosphate + dTDP-glucose (R02328, EC 2.7.7.24). Catalysed by glucose-1-phosphate thymidylyltransferase: rfbA (OE059_02815).
2) dTDP-glucose => dTDP-4-oxo-6-deoxy-D-glucose. dTDP-glucose <=> dTDP-4-oxo-6-deoxy-D-glucose + H2O (R06513, EC 4.2.1.46). Catalysed by dTDP-glucose 4,6-dehydratase: rfbB (OE059_02820).
3) dTDP-4-oxo-6-deoxy-D-glucose => dTDP-4-dehydro-beta-L-rhamnose. Reaction R06514. No gene is listed for this step.
4) dTDP-4-dehydro-beta-L-rhamnose => dTDP-L-rhamnose. dTDP-L-rhamnose + NADP+ <=> dTDP-4-dehydro-beta-L-rhamnose + NADPH + H+ (R02777, EC 1.1.1.133). Catalysed by dTDP-4-dehydrorhamnose reductase: OE059_12255.

[Further reactions]
  D-Glucose 1-phosphate <=> D-Glucose 6-phosphate (R08639, EC 5.4.2.2). Catalysed by phosphoglucomutase: OE059_11390.
  1D-myo-Inositol 3-phosphate => myo-Inositol. 1D-myo-Inositol 3-phosphate + H2O <=> myo-Inositol + Orthophosphate (R01187, EC 3.1.3.25). Catalysed by myo-inositol-1(or 4)-monophosphatase: OE059_09665.
  D-Glucose => D-Glucose 6-phosphate. ATP + D-Glucose <=> ADP + D-Glucose 6-phosphate (R00299, EC 2.7.1.2). Catalysed by glucokinase: OE059_06115.
